Biosynthesis of siderophore group nonribosomal peptides - Aquaspirillum sp. LM1
KEGG pathway aql01053
Organism: Aquaspirillum sp. LM1 (Prokaryotes > Bacteria > Betaproteobacteria > Aquaspirillum)
The steps and any description are KEGG's general ones. This genome's genes are matched to them by orthology.
Only part of this genome's gene assignments is listed here.
Class: Metabolism > Metabolism of terpenoids and polyketides

[Reactions]
* 2,3-Dihydroxybenzoate => Enterochelin. 6 ATP + 3 2,3-Dihydroxybenzoate + 3 L-Serine <=> Enterochelin + 6 AMP + 6 Diphosphate (R07644, EC 6.3.2.14). Catalysed by enterobactin synthetase component D / holo-[acyl-carrier protein] synthase: BXU06_11795.
* Isochorismate => Salicylate. Isochorismate <=> Salicylate + Pyruvate (R06602, EC 4.2.99.21). Catalysed by isochorismate pyruvate lyase: BXU06_04655.

[Other genes on the map]
* BXU06_11800: salicylate synthase [K04783; EC 6.3.2.-]
* BXU06_11810: hypothetical protein [K12240; EC 6.2.1.69]
